Glycolysis / Gluconeogenesis in Oceaniovalibus guishaninsula JLT2003
Subsystem of EMBL GEMs Oceaniovalibus guishaninsula JLT2003, a genome-scale metabolic model of Oceaniovalibus guishaninsula JLT2003. It holds 20 reactions and 25 genes.
The model file names no subsystems; reactions are grouped by the subsystem or pathway that their identifiers have in BiGG, VMH, KEGG or MetaCyc, so a group may be only a fragment of its pathway.

- D-Glycerate 2-phosphate <-> H2O + Phosphoenolpyruvate in the cytosol. Enolase (EC 4.2.1.11), encoded by WP_007426837.1.
- ADP + H+ + Phosphoenolpyruvate -> ATP + Pyruvate in the cytosol. Pyruvate kinase (EC 2.7.1.40), encoded by WP_007427237.1 or WP_040610976.1.
- CoA + NAD+ + Pyruvate -> Acetyl-CoA + CO2 + NADH in the cytosol. Pyruvate dehydrogenase (EC 2.3.1.12), encoded by (WP_007425269.1 and WP_007425270.1 and WP_007425271.1) or (WP_007425269.1 and WP_007425270.1 and WP_007425375.1) or (WP_007425269.1 and WP_007425270.1 and WP_007427855.1).
- D-Fructose 1,6-bisphosphate <-> Dihydroxyacetone phosphate + Glyceraldehyde 3-phosphate in the cytosol. Fructose-bisphosphate aldolase (EC 4.1.2.13), encoded by WP_007425867.1.
- Dihydroxyacetone phosphate <-> Glyceraldehyde 3-phosphate in the cytosol. Triose-phosphate isomerase (EC 5.3.1.1), encoded by WP_040610498.1 or WP_052026151.1.
- Glyceraldehyde 3-phosphate + NAD+ + Phosphate <-> 3-Phospho-D-glyceroyl phosphate + H+ + NADH in the cytosol. Glyceraldehyde-3-phosphate dehydrogenase (EC 1.2.1.59), encoded by WP_040610451.1.
- 3-Phospho-D-glyceroyl phosphate + H+ + NADPH -> Glyceraldehyde 3-phosphate + NADP+ + Phosphate in the cytosol. Glyceraldehyde-3-phosphate dehydrogenase (NAD(P)+) (phosphorylating) (EC 1.2.1.59), encoded by WP_040610451.1.
- 3-Phospho-D-glycerate + ATP <-> 3-Phospho-D-glyceroyl phosphate + ADP in the cytosol. Phosphoglycerate kinase (EC 2.7.2.3), encoded by WP_040610498.1.
- D-Fructose 1,6-bisphosphate + H2O -> D-Fructose 6-phosphate + Phosphate in the cytosol. Fructose-bisphosphatase (EC 3.1.3.11), encoded by WP_007425278.1.
- D-Glucose 6-phosphate <-> D-Fructose 6-phosphate in the cytosol. Glucose-6-phosphate isomerase (EC 5.3.1.9), encoded by WP_040610434.1.
- NAD+ + Dihydrolipolprotein -> H+ + NADH + Lipoylprotein in the cytosol. Glycine-cleavage complex (EC 1.8.1.4), encoded by WP_007427631.1.
- ATP + D-Glucose -> ADP + D-Glucose 6-phosphate + H+ in the cytosol. Hexokinase (D-glucose:ATP) (EC 2.7.1.2), encoded by WP_007425898.1.
- GTP + Oxaloacetate -> CO2 + GDP + Phosphoenolpyruvate in the cytosol. PEPCK re (EC 4.1.1.32), encoded by WP_007426741.1.
- D-Glycerate 2-phosphate <-> 3-Phospho-D-glycerate in the cytosol. Phosphoglycerate mutase (EC 5.4.2.12), encoded by WP_007426522.1 or WP_007427156.1.
- Glycogen -> Branching glycogen in the cytosol. 1,4-alpha-glucan branching enzyme (glycogen -> bglycogen) (EC 2.4.1.18), encoded by WP_007427702.1.
- Branching glycogen + Phosphate -> D-Glucose 1-phosphate in the cytosol. Glycogen phosphorylase (EC 2.4.1.1), encoded by WP_007425891.1.
- ATP + D-Glucose 1-phosphate + H+ -> ADPglucose + Diphosphate in the cytosol. Glucose-1-phosphate adenylyltransferase (EC 2.7.7.27), encoded by WP_007425892.1.
- ADPglucose -> ADP + Glycogen + H+ in the cytosol. Glycogen synthase (ADPGlc) (EC 2.4.1.21), encoded by WP_007425893.1 or WP_007427744.1.
- Glycogen + Phosphate -> D-Glucose 1-phosphate in the cytosol. Glycogen phosphorylase, encoded by WP_007425891.1.
- Branching glycogen -> Glycogen in the cytosol. Glycogen debranching enzyme (bglycogen -> glycogen) (EC 2.4.1.18), encoded by WP_083848208.1.

Genes: WP_007426837.1, WP_007425867.1, WP_007425278.1, WP_040610451.1, WP_007427631.1, WP_007427702.1, WP_007425891.1, WP_007425893.1, WP_007427744.1, WP_083848208.1, WP_007425892.1, WP_007425898.1, WP_007425269.1, WP_007425270.1, WP_007425271.1, WP_007425375.1, WP_007427855.1, WP_007426741.1, WP_040610434.1, WP_040610498.1, WP_007426522.1, WP_007427156.1, WP_007427237.1, WP_040610976.1, WP_052026151.1